Photobacterium_phosphoreum_S17_bc13_testmultiplegenomes (TheMEMOLab/SalmonMicrobialGenomeAtlas_SMGA): Pentose and glucuronate interconversions
Organism: Photobacterium phosphoreum
6 reactions and 8 genes.

- D-ribulose 5-phosphate(2-) ⇌ D-Arabinose 5-phosphate in the cytosol. arabinose-5-phosphate isomerase (EC 5.3.1.13), encoded by Photobacterium_phosphoreum_S17_bc13__testmultiplegenomes.RAST.CDS.1283 or Photobacterium_phosphoreum_S17_bc13__testmultiplegenomes.RAST.CDS.1284 or Photobacterium_phosphoreum_S17_bc13__testmultiplegenomes.RAST.CDS.1695.
- 2-Dehydro-3-deoxy-D-gluconate + ATP → 2-Dehydro-3-deoxy-D-gluconate 6-phosphate + ADP + H+ in the cytosol. 2-dehydro-3-deoxygluconokinase (EC 2.7.1.178, 2.7.1.45), encoded by Photobacterium_phosphoreum_S17_bc13__testmultiplegenomes.RAST.CDS.3122 or Photobacterium_phosphoreum_S17_bc13__testmultiplegenomes.RAST.CDS.980.
- 2-Dehydro-3-deoxy-D-gluconate + NAD+ ⇌ 2,5-Diketo-3-deoxy-D-gluconate + H+ + NADH in the cytosol. 2-deoxy-D-gluconate 3-dehydrogenase, encoded by Photobacterium_phosphoreum_S17_bc13__testmultiplegenomes.RAST.CDS.3380.
- 2-Deoxy-D-gluconate + NAD+ ⇌ 3-Dehydro-2-deoxy-D-gluconate + H+ + NADH in the cytosol. 2-deoxy-D-gluconate 3-dehydrogenase, encoded by Photobacterium_phosphoreum_S17_bc13__testmultiplegenomes.RAST.CDS.3380.
- ATP + D-ribulose 5-phosphate(2-) ⇌ ADP + H+ + D-Ribulose 1,5-bisphosphate in the cytosol. ATP:D-ribulose-5-phosphate 1-phosphotransferase, encoded by Photobacterium_phosphoreum_S17_bc13__testmultiplegenomes.RAST.CDS.1790.
- H2O + 2 NAD+ + UDPglucose ⇌ 3 H+ + 2 NADH + UDP-D-glucuronate in the cytosol. UDPglucoseNAD+ oxidoreductase, encoded by Photobacterium_phosphoreum_S17_bc13__testmultiplegenomes.RAST.CDS.2776.